L-cysteine biosynthesis in Flavobacterium hydrocarbonoxydans

Class: Amino-acid biosynthesis. Proteins placed by automatic annotation (unreviewed entries).

Sub-pathway: L-cysteine from L-serine
Step 2 of 2: cysteine synthase (EC 2.5.1.47). Genes: cysM (GON26_10390, A0A6I4NUS9)
  O-acetyl-L-serine + hydrogen sulfide = L-cysteine + acetate [RHEA:14829]
